Organism: Rattus norvegicus (translated from human by orthology)
Modification: phosphorylation

Substrates and sites (the sources may list a subunit or partner of the modifying enzyme):
1. Atp2a2: Ser38 [KEA; PMID 7929371]
2. C0JPT7: Ser2515 [KEA; PMID 11290523]
3. Camk2b: Thr287 [HPRD, KEA, PhosphoSite, SIGNOR; PMID 14565989, 2842767, 3417668, 8443414]
4. Camk2g: Thr287 [PhosphoSite]
5. Creb1: Ser133 [KEA; PMID 11018520, 11160957, 11175347, 11698596, 11909979, 11969286, 12235136, 12356771, 15733869, 7958915, 8688081, 8887554, 9528766, 9687510, 9829964]; Ser142 [KEA; PMID 7958915]
6. Ctnnb1: Ser552 [SIGNOR; PMID 24117889]
7. Cyld: Ser415 [SIGNOR; PMID 24614225]
8. Ets1: Ser251 [HPRD, KEA, SIGNOR; PMID 12475968]; Ser282 [HPRD, KEA, SIGNOR; PMID 12475968]; Ser285 [HPRD, KEA, SIGNOR; PMID 12475968]
9. Gabbr1: Ser868 [SIGNOR; PMID 37686242]; Ser898 [SIGNOR; PMID 37686242]
10. Gfap: Ser12 [KEA; PMID 12177195, 12686604, 2114109, 2155236, 7822264, 9099667]; Ser15 [KEA; PMID 12177195, 12686604, 2114109, 2155236, 7822264, 9099667]; Ser36 [KEA; PMID 12177195, 12686604, 2114109, 2155236, 7822264, 9099667]; Ser38 [KEA; PMID 12177195, 12686604, 2114109, 2155236, 7822264, 9099667]
11. Gria1: Ser849 [KEA; PMID 12609872, 8663994, 9407043]
12. Grin2a: Ser1291 [HPRD, KEA; PMID 12147342]
13. Grin2b: Ser1303 [HPRD, KEA, PhosphoSite, SIGNOR, phosphoELM; PMID 11306676, 12147342, 8940188]
14. Gsk3a: Ser21 [SIGNOR; PMID 20841359]
15. Hsf1: Ser230 [KEA; PMID 11447121, 15302935]
16. Itgb1: Thr789 [PhosphoSite]; Thr790 [PhosphoSite]
17. Kcnd2: Ser438 [KEA; PMID 15071113]
18. Krt8: Ser432 [KEA; PMID 11788583, 9054461, 9524113, 97207326]
19. Ocln: Ser472 [PhosphoSite]
20. Pea15: Ser116 [KEA; PMID 12808093, 9721757]
21. Pla2g4a: Ser515 [KEA; PMID 11479288]
22. Plcb3: Ser535 [HPRD, KEA, PhosphoSite, SIGNOR, phosphoELM; PMID 15302935, 18669648, 19651622, 20068231, 11325525, 16126727]
23. Ppp1r14a: Thr38 [KEA; PMID 11287002, 12030846, 12604330, 15003508, 15184667, 15665049]
24. Prkaa1: Thr183 [PhosphoSite, SIGNOR; PMID 15980064]
25. Qdpr: Ser223 [KEA; PMID 8137944]
26. Retreg1: Ser134 [PhosphoSite, SIGNOR; PMID 31930741]
27. Scn8a: Ser561 [SIGNOR; PMID 32611770]; Ser641 [SIGNOR; PMID 32611770]; Thr642 [SIGNOR; PMID 32611770]
28. Smad2: Ser240 [dbPTM; PMID 11879191]
29. Stat1: Ser727 [SIGNOR; PMID 17502367]
30. Stmn1: Ser16 [HPRD, PhosphoSite, SIGNOR, phosphoELM; PMID 9686569]
31. Th: Ser19 [KEA; PMID 11359875, 1680128, 1973163, 6150037, 7901013]; Ser40 [KEA; PMID 12421349]

Enzyme: A6IKR9